brassinosteroid biosynthesis II

Organism: Oryza rufipogon
Source: OrufipogonCyc enzyme list, placed on PMN pathways by enzyme name (computationally predicted pathway/genome database)

Identifier: PWY-2582
Synonyms: brassinosteroid biosynthesis - C-22 oxidation branch
Pathway class: Brassinosteroid Biosynthesis
Part of: superpathway of C28 brassinosteroid biosynthesis
Linked pathways: 6-deoxotyphasterol -> brassinosteroid biosynthesis I
Evidence in the reference record: experimental
References: PMID 10377996, 12376657, 17138693

Summary (from the reference record of this pathway):
Brassinosteroids are steroidal hormones that regulate the growth and development of plants. Brassinosteroids are C27, C28 and C29 steroids depending on their C-24 alkyl substituents. More than 50 free, naturally occurring brassinosteroids have been identified in plants, of which brassinolide (BL) is the most biologically active C28, and together with its C28 congeners, is distributed widely in the plant kingdom [PMID 15012241]. The biosynthesis pathway of brassinolide was initially elucidated using cultured Catharanthus roseus cells. Extensive metabolic studies suggested parallel-branched brassinolide pathways, namely the early and late C-6 oxidation pathways [PMID 14502988]. It has been proposed that the late C-6 oxidation pathway plays a predominant role in the light, whereas the early C-6 oxidation pathway is dominant in the dark (see brassinosteroid biosynthesis I) [PMID 10982435]. Recent studies suggest that there is a crosstalk between these parallel pathways, implying that they are not totally autonomous. The operation of an early C-22 oxidation branch of the brassinosteroid biosynthetic pathway has also been demonstrated [PMID 12376657]. The existence of this alternative biosynthesis branch has been postulated from the study of the Arabidopsis thaliana sax1 and det2 mutants. This novel bypass pathway is composed of C22-hydroxylated compounds. The sax1 phenotype could be rescued by application of synthetic 22α-hydroxy-campest-4-en-3-one and 22α-hydroxy-5α-campestan-3-one. These compounds have since been detected in planta [PMID 12376657, 11489171]. This C22α-hydroxy pathway seems to be active in the dark as, under those conditions, its compounds can also phenotypically restore dwf4 and det2 [PMID 10377996]. The Arabidopsis DWF4 which encodes a CYP90B1 monooxygenase was subsequently cloned. In vitro kinetic analysis showed that the Km value for campesterol was 9 times lower than that for campestanol, and that the catalytic efficiency (Kcat/Km) for campesterol was 325 times higher than that for campestanol [PMID 16460510]. In Arabidopsis seedlings, the concentration of campesterol was found to be 58 times higher than that of campestanol. Taken together it suggests that campesterol is the major substrate of CYP90B1 and that the C-22 hydroxylation branch is the main route of brassinosteroid biosynthesis in plants (at least in Arabidopsis) [PMID 16460510]. Additional shortcuts by C-23 hydroxylation have also been detected recently [PMID 17138693].

Steps:
1. campesterol => campest-4-en-3β-ol (EC 5.3.3.1; RXN-709)
   no enzyme is linked to this step in the database
2. campest-4-en-3β-ol + NAD+ => campest-4-en-3-one + NADH + H+ (EC 1.1.1.357; RXN-710)
   no enzyme is linked to this step in the database
3. H+ + campest-4-en-3-one + dioxygen + NADPH => (22α)-hydroxy-campest-4-en-3-one + H2O + NADP+ (EC 1.14.13; RXN-4231)
   enzyme: campest-4-en-3-one hydroxylase, encoded by ORUFI04G16950, ORUFI03G09380
4. H+ + campesterol + dioxygen + NADPH => (22α)-hydroxy-campesterol + H2O + NADP+ (EC 1.14.13; RXN-4225)
   enzyme: campesterol,NADPH:oxygen oxidoreductase, encoded by ORUFI04G16950, ORUFI03G09380
5. (22α)-hydroxy-campesterol + an oxidized electron carrier => (22α)-hydroxy-campest-4-en-3-one + a reduced two electron carrier (EC 1.1.99; RXN-4226)
   no enzyme is linked to this step in the database
6. H+ + (22α)-hydroxy-campest-4-en-3-one + NADPH => (22S,24R)-22-hydroxy-5α-ergostan-3-one + NADP+ (EC 1.3.1; RXN-4229)
   no enzyme is linked to this step in the database
   follows step 3
7. H+ + campest-4-en-3-one + NADPH => (5α)-campestan-3-one + NADP+ (EC 1.3.1; RXN-711)
   no enzyme is linked to this step in the database
   follows step 2
8. H+ + (5α)-campestan-3-one + dioxygen + NADPH => (22S,24R)-22-hydroxy-5α-ergostan-3-one + H2O + NADP+ (EC 1.14.13; RXN-4230)
   no enzyme is linked to this step in the database
9. (22S,24R)-22-hydroxy-5α-ergostan-3-one + a reduced two electron carrier => 6-deoxocathasterone + an oxidized electron carrier (EC 1.1; RXN-4228)
   no enzyme is linked to this step in the database
   follows step 6
10. (5α)-campestan-3-one + a reduced two electron carrier => campestanol + an oxidized electron carrier (EC 1.1; RXN-712)
   no enzyme is linked to this step in the database
   follows step 7
11. H+ + campestanol + dioxygen + NADPH => 6-deoxocathasterone + H2O + NADP+ (EC 1.14.13; RXN-773)
   enzyme: campestanol hydroxylase, encoded by ORUFI04G16950, ORUFI03G09380
12. 6-deoxocathasterone + dioxygen + a reduced two electron carrier => 6-deoxoteasterone + H2O + an oxidized electron carrier (EC 1.14.99; RXN-774)
   enzyme: 6-deoxocathasterone hydroxylase, encoded by ORUFI11G02600, ORUFI12G02700
   follows step 9
13. 6-deoxoteasterone + an oxidized electron carrier => 3-dehydro-6-deoxoteasterone + a reduced two electron carrier (EC 1.1; RXN-775)
   no enzyme is linked to this step in the database
14. (22S,24R)-22-hydroxy-5α-ergostan-3-one + dioxygen + NADPH + H+ => 3-dehydro-6-deoxoteasterone + NADP+ + H2O (EC 1.14.13.112; RXN-11101)
   enzyme: (22S)-22-hydroxy-5alpha-campestan-3-one C-23 hydroxylase, encoded by ORUFI01G06750, ORUFI05G06910
   follows step 6
15. H+ + (22α)-hydroxy-campest-4-en-3-one + NADPH + dioxygen => (22R,23R)-22,23-dihydroxy-campest-4-en-3-one + NADP+ + H2O (EC 1.14.13; RXN-11530)
   enzyme: (22S)-22-hydroxy-campest-4-en-3-one C-23 hydroxylase, encoded by ORUFI01G06750, ORUFI05G06910
   follows step 5
16. H+ + (22α)-hydroxy-campesterol + NADPH + dioxygen => (22R,23R)-22,23-dihydroxycampesterol + NADP+ + H2O (EC 1.14.13; RXN-11529)
   enzyme: (22S)-22-hydroxy-campesterol C-23 hydroxylase, encoded by ORUFI01G06750, ORUFI05G06910
   follows step 4
17. (22R,23R)-22,23-dihydroxycampesterol + an oxidized electron carrier => (22R,23R)-22,23-dihydroxy-campest-4-en-3-one + a reduced two electron carrier (EC 1.1.99; RXN-11533)
   no enzyme is linked to this step in the database
18. (22R,23R)-22,23-dihydroxy-campest-4-en-3-one + a reduced two electron carrier => 3-dehydro-6-deoxoteasterone + an oxidized electron carrier (EC 1.1; RXN-11534)
   no enzyme is linked to this step in the database
   follows step 15
19. 3-dehydro-6-deoxoteasterone + a reduced two electron carrier => 6-deoxotyphasterol + an oxidized electron carrier (EC 1.1; RXN-776)
   no enzyme is linked to this step in the database
   follows step 14, 13
20. a reduced two electron carrier + (22S,24R)-22-hydroxy-5α-ergostan-3-one => 3-epi-6-deoxocathasterone + an oxidized electron carrier (EC 1.1.99; RXN-11532)
   no enzyme is linked to this step in the database
   follows step 6
21. H+ + 3-epi-6-deoxocathasterone + NADPH + dioxygen => 6-deoxotyphasterol + NADP+ + H2O (EC 1.14.13; RXN-11531)
   enzyme: 3-epi-6-deoxocathasterone C-23 hydroxylase, encoded by ORUFI01G06750, ORUFI05G06910

Genes (6): ORUFI04G16950, ORUFI03G09380, ORUFI11G02600, ORUFI12G02700, ORUFI01G06750, ORUFI05G06910
